Disease: Hypogonadotropic Hypogonadism 26 with or without Anosmia
Species: Mus musculus
Database: Rat Genome Database disease ontology annotations
Description: Characterized by micropenis and cryptorchidism at birth in male patients, and absent puberty and anosmia in male or female patients. Caused by heterozygous mutation in the TCF12 gene on chromosome 15q21.
Identifier: DOID:9002666
Synonyms: HH26
Parent terms: is a hypogonadotropic hypogonadism
Evidence codes: ISO sequence orthology

Genes annotated directly (1):
- Tcf12 (transcription factor 12): ISO from OMIM; ISO from ClinVar PMID:23354436
